Homologous recombination - Trichoderma asperellum
KEGG pathway tasp03440
Organism: Trichoderma asperellum (Eukaryotes > Fungi > Ascomycetes > Sordariomycetes)
The steps and any description are KEGG's general ones. This genome's genes are matched to them by orthology.
Class: Genetic Information Processing > Replication and repair

Interactions and regulation (reference wiring, genes placed by orthology)
TrAFT101_005644 binds MUS23.

Genes
MCM5 (36612026): DNA replication licensing factor MCM5 [K02209; EC 5.6.2.3]
MCM7 (36609979): DNA replication licensing factor MCM7 [K02210; EC 5.6.2.3]
TrAFT101_001628 (36607918): DNA replication licensing factor MCM4 [K02212; EC 5.6.2.3]
TrAFT101_005314 (36617061): serine/threonine-protein kinase CHEK1 [K02216; EC 2.7.11.1]
POL3 (36608265): DNA polymerase delta subunit 1 [K02327; EC 2.7.7.7]
TrAFT101_008917 (36608206): DNA polymerase delta subunit 2 [K02328]
MCM2 (36607654): DNA replication licensing factor MCM2 [K02540; EC 5.6.2.3]
TrAFT101_001345 (36611852): DNA replication licensing factor MCM3 [K02541; EC 5.6.2.3]
TrAFT101_005140 (36610893): DNA replication licensing factor MCM6 [K02542; EC 5.6.2.3]
TrAFT101_005864 (36608467): cell cycle checkpoint protein [K02830; EC 3.1.11.2]
TrAFT101_004138 (36607249): DNA topoisomerase III [K03165; EC 5.6.2.1]
TrAFT101_005148 (36612308): DNA polymerase delta subunit 3 [K03504]
TrAFT101_003559 (36614143): DNA polymerase delta subunit 4 [K03505]
TrAFT101_002656 (90966258): ATP-dependent DNA helicase UvrD/PcrA/SRS2 [K03657; EC 5.6.2.4]
RHP51 (90966816): DNA repair protein RAD51 [K04482]
TEL1 (36610803): serine-protein kinase ATM [K04728; EC 2.7.11.1]
TrAFT101_010289 (36613874): serine/threonine-protein kinase ATR [K06640; EC 2.7.11.1]
TrAFT101_003718 (36607156): serine/threonine-protein kinase CHEK2 [K06641; EC 2.7.11.1]
TrAFT101_007655 (36616780): cell cycle checkpoint protein [K06662]
TrAFT101_006881 (36610994): replication factor A1 [K07466]
TrAFT101_000923 (36607522): DNA mismatch repair protein MLH1 [K08734]
TrAFT101_005449 (36609200): DNA mismatch repair protein MSH6 [K08737]
MUS81 (36613856): crossover junction endonuclease MUS81 [K08991; EC 3.1.22.-]
UBC35 (36617222): ubiquitin-conjugating enzyme E2 N [K10580; EC 2.3.2.23]
TrAFT101_005149 (36610891): E3 ubiquitin-protein ligase RAD18 [K10627; EC 2.3.2.27]
SPM2 (36616060): ubiquitin-conjugating enzyme E2 variant [K10704]
TrAFT101_000928 (36611629): replication factor A2 [K10739]
TrAFT101_008283 (36618052): replication factor A3 [K10740]
TrAFT101_007748 (36610958): DNA replication ATP-dependent helicase/nuclease Dna2 [K10742; EC 5.6.2.3, 3.1.-.-]
TrAFT101_002987 (36614447): exonuclease 1 [K10746; EC 3.1.-.-]
TrAFT101_010394 (36609533): DNA ligase 1 [K10747; EC 6.5.1.1, 6.5.1.6, 6.5.1.7]
MUS23 (36618272): double-strand break repair protein MRE11 [K10865]
TrAFT101_005644 (90966625): DNA repair protein RAD50 [K10866; EC 3.6.-.-]
TrAFT101_007049 (36616896): DNA repair and recombination protein RAD52 [K10873]
RHP54 (36610686): DNA repair and recombination protein RAD54 and RAD54-like protein [K10875; EC 5.6.2.-]
TrAFT101_006858 (36608908): 26 proteasome complex subunit DSS1 [K10881]
TrAFT101_008652 (36608084): HUS1 checkpoint protein [K10903]
TrAFT101_005087 (90966555): DNA repair protein RAD57 [K10958]
TrAFT101_011635 (36609104): cell cycle checkpoint control protein RAD9A [K10994; EC 3.1.11.2]
HTZ1 (36614163): histone H2A [K11251]
HTA1 (36616040): histone H2A [K11251]
TrAFT101_001785 (36619272): sister chromatid cohesion protein PDS5 [K11267]
TrAFT101_003098 (36619260): histone H1/5 [K11275]
TrAFT101_008437 (36610167): structure-specific endonuclease subunit SLX1 [K15078; EC 3.6.1.-]
TrAFT101_012060 (90967377): ATP-dependent DNA helicase PIF1 [K15255; EC 5.6.2.3]
TrAFT101_010378 (36619123): holliday junction resolvase GEN1/YEN1 [K15338; EC 3.1.-.-]
TrAFT101_003192 (36611823): RecQ-mediated genome instability protein 1 [K15364]
TrAFT101_002771 (36613275): E3 SUMO-protein ligase NSE2 [K22756; EC 2.3.2.-]
TrAFT101_003315 (36607685): fidgetin-like protein 1 [K22766; EC 5.6.2.-]
TrAFT101_002556 (36607738): structural maintenance of chromosomes protein 5 [K22803]
TrAFT101_003292 (36610085): structural maintenance of chromosomes protein 6 [K22804]
TrAFT101_001237 (36615884): non-structural maintenance of chromosomes element 1 [K22817; EC 2.3.2.27]
TrAFT101_010189 (36609542): non-structural maintenance of chromosomes element 4 [K22825]
